DNAJC19: predicted functional interactions
Reactome functional interaction network. Organism: Homo sapiens.

DNAJC19 has a predicted functional interaction (classifier score) with CHCHD4 (0.88), DNAJC15 (0.88), MTX2 (0.90), PHB2 (0.89), TIMM13 (0.92), TIMM8A (0.92), TOMM5 (0.90), TOMM7 (0.89).